Pyruvate fermentation to lactate in Paenibacillus solani

Class: Fermentation. Proteins placed by automatic annotation (unreviewed entries).

Sub-pathway: (S)-lactate from pyruvate
Step 1 of 1: L-lactate dehydrogenase (EC 1.1.1.27). Genes: ldh (AM231_11105, A0A0M1P560)
  (S)-lactate + NAD(+) = pyruvate + NADH + H(+) [RHEA:23444]
